Organism: Sorghum bicolor
Source: MapMan bin assignment (PLAZA 5.0)

Genes assigned to this bin (2):
- LOC8060674 (60S ribosomal protein L27a-3)
- LOC8076116 (60S ribosomal protein L27a-2)

MapMan bin: Protein biosynthesis > ribosome biogenesis > large ribosomal subunit (LSU) > LSU proteome > component RPL27a
Identifier: 17.1.2.1.28
Parent bin: Protein biosynthesis > ribosome biogenesis > large ribosomal subunit (LSU) > LSU proteome
